Purine nucleoside salvage in Sphingobacterium siyangense

Class: Purine metabolism. Proteins placed by automatic annotation (unreviewed entries).

Other members. Genes: BCY89_10850 (A0A420FMH6)
